Organism: Homo sapiens

Components:
1. NRGN (Neurogranin, UniProt Q92686)
2. TRIM62 (E3 ubiquitin-protein ligase TRIM62, UniProt Q9BVG3)

hu.MAP: huMAP3_03844.1
Evidence: machine learning method evidence used in automatic assertion (ECO:0008004)

Complex: Predicted complex NRGN-TRIM62
Complex Portal accession: CPX-21915